TCA cycle in Tsukamurella pseudospumae JCM 13375
Subsystem of EMBL GEMs Tsukamurella pseudospumae JCM 13375, a genome-scale metabolic model of Tsukamurella pseudospumae JCM 13375. It holds 3 reactions and 6 genes.
The model file names no subsystems; reactions are grouped by the subsystem or pathway that their identifiers have in BiGG, VMH, KEGG or MetaCyc, so a group may be only a fragment of its pathway.

reaction | equation | compartment | EC | gene rule | PMID
PC: Pyruvate carboxylase | ATP + Bicarbonate + Pyruvate -> ADP + H+ + Oxaloacetate + Phosphate | cytosol | 6.4.1.1 | WP_068570849.1 or WP_068572675.1 or WP_068746466.1 | -
PDHcr: Pyruvate dehydrogenase (dihydrolipoamide dehydrogenase) reversible | NAD+ + Dihydrolipoamide -> H+ + NADH + Lipoamide | cytosol | 1.8.1.4 | WP_068745072.1 or (WP_068570835.1 and WP_068746539.1) | -
AKGDa: Oxoglutarate dehydrogenase (lipoamide) | 2-Oxoglutarate + H+ + Lipoamide <-> CO2 + S Succinyldihydrolipoamide | cytosol | 1.2.4.2 | - | -

Genes: WP_068570849.1, WP_068572675.1, WP_068746466.1, WP_068745072.1, WP_068570835.1, WP_068746539.1